MapMan bin: Solute transport > primary active transport > V-type ATPase complex > membrane V0 subcomplex > subunit c
Species: Hordeum vulgare
Database: MapMan bin assignment (PLAZA 5.0)
Identifier: 24.1.1.1.2
Parent bin: Solute transport > primary active transport > V-type ATPase complex > membrane V0 subcomplex

Genes assigned to this bin (4):
Horvu_MOREX_1H01G013500 Horvu_MOREX_3H01G314900 Horvu_MOREX_4H01G131400 Horvu_MOREX_5H01G201500
